A KEGG organism pathway
Organism: Aliivibrio wodanis (Prokaryotes > Bacteria > other Gammaproteobacteria > Aliivibrio)
The steps and any description are KEGG's general ones. This genome's genes are matched to them by orthology.

## Reaction sequence 1
1) L-Aspartate => 4-Phospho-L-aspartate. ATP + L-Aspartate <=> ADP + 4-Phospho-L-aspartate (R00480, EC 2.7.2.4). Catalysed by aspartate kinase: AWOD_II_1285, lysC (AWOD_I_0514), lysC (AWOD_I_2335); bifunctional aspartokinase / homoserine dehydrogenase 1: thrA (AWOD_I_2198); bifunctional aspartokinase / homoserine dehydrogenase 2: metL (AWOD_I_0336).
2) 4-Phospho-L-aspartate => L-Aspartate 4-semialdehyde. L-Aspartate 4-semialdehyde + Orthophosphate + NADP+ <=> 4-Phospho-L-aspartate + NADPH + H+ (R02291, EC 1.2.1.11). Catalysed by aspartate-semialdehyde dehydrogenase: AWOD_I_1767, asd (AWOD_I_1816).
3) L-Aspartate 4-semialdehyde => (2S,4S)-4-Hydroxy-2,3,4,5-tetrahydrodipicolinate. L-Aspartate 4-semialdehyde + Pyruvate <=> (2S,4S)-4-Hydroxy-2,3,4,5-tetrahydrodipicolinate + H2O (R10147, EC 4.3.3.7). Catalysed by 4-hydroxy-tetrahydrodipicolinate synthase: dapA (AWOD_I_2036).
4) (2S,4S)-4-Hydroxy-2,3,4,5-tetrahydrodipicolinate => 2,3,4,5-Tetrahydrodipicolinate. 2,3,4,5-Tetrahydrodipicolinate + NAD+ + H2O <=> (2S,4S)-4-Hydroxy-2,3,4,5-tetrahydrodipicolinate + NADH + H+ (R04198, EC 1.17.1.8). Catalysed by 4-hydroxy-tetrahydrodipicolinate reductase: dapB (AWOD_I_2209). Alternatively: 2,3,4,5-Tetrahydrodipicolinate + NADP+ + H2O <=> (2S,4S)-4-Hydroxy-2,3,4,5-tetrahydrodipicolinate + NADPH + H+ (R04199, EC 1.17.1.8). Catalysed by 4-hydroxy-tetrahydrodipicolinate reductase: dapB.
5) 2,3,4,5-Tetrahydrodipicolinate => N-Succinyl-2-L-amino-6-oxoheptanedioate. Succinyl-CoA + 2,3,4,5-Tetrahydrodipicolinate + H2O <=> CoA + N-Succinyl-2-L-amino-6-oxoheptanedioate (R04365, EC 2.3.1.117). Catalysed by 2,3,4,5-tetrahydropyridine-2,6-dicarboxylate N-succinyltransferase: dapD (AWOD_I_0558).
6) N-Succinyl-2-L-amino-6-oxoheptanedioate <=> N-Succinyl-LL-2,6-diaminoheptanedioate. N-Succinyl-LL-2,6-diaminoheptanedioate + 2-Oxoglutarate <=> N-Succinyl-2-L-amino-6-oxoheptanedioate + L-Glutamate (R04475, EC 2.6.1.17). Catalysed by acetylornithine/N-succinyldiaminopimelate aminotransferase: aruC (AWOD_I_0316).
7) N-Succinyl-LL-2,6-diaminoheptanedioate => LL-2,6-Diaminoheptanedioate. N-Succinyl-LL-2,6-diaminoheptanedioate + H2O <=> Succinate + LL-2,6-Diaminoheptanedioate (R02734, EC 3.5.1.18). Catalysed by succinyl-diaminopimelate desuccinylase: dapE (AWOD_I_2032).
8) LL-2,6-Diaminoheptanedioate <=> meso-2,6-Diaminoheptanedioate (R02735, EC 5.1.1.7). Catalysed by diaminopimelate epimerase: dapF (AWOD_I_2568).
9) meso-2,6-Diaminoheptanedioate => L-Lysine. meso-2,6-Diaminoheptanedioate <=> L-Lysine + CO2 (R00451, EC 4.1.1.20). Catalysed by diaminopimelate decarboxylase: pvsE (AWOD_I_1563), lysA (AWOD_I_2569).

## Further reactions
- 2-Oxoadipate <=> L-2-Aminoadipate. L-2-Aminoadipate + 2-Oxoglutarate <=> 2-Oxoadipate + L-Glutamate (R01939, EC 2.6.1.39). Catalysed by 2-aminoadipate transaminase: AWOD_II_0970.
- meso-2,6-Diaminoheptanedioate => UDP-N-acetylmuramoyl-L-alanyl-gamma-D-glutamyl-meso-2,6-diaminopimelate. ATP + UDP-N-acetylmuramoyl-L-alanyl-D-glutamate + meso-2,6-Diaminoheptanedioate <=> ADP + Orthophosphate + UDP-N-acetylmuramoyl-L-alanyl-gamma-D-glutamyl-meso-2,6-diaminopimelate (R02788, EC 6.3.2.13). Catalysed by UDP-N-acetylmuramoyl-L-alanyl-D-glutamate--2,6-diaminopimelate ligase: murE (AWOD_I_0392).
- UDP-N-acetylmuramoyl-L-alanyl-gamma-D-glutamyl-meso-2,6-diaminopimelate => UDP-N-acetylmuramoyl-L-alanyl-D-glutamyl-6-carboxy-L-lysyl-D-alanyl-D-alanine. ATP + UDP-N-acetylmuramoyl-L-alanyl-gamma-D-glutamyl-meso-2,6-diaminopimelate + D-Alanyl-D-alanine <=> ADP + Orthophosphate + UDP-N-acetylmuramoyl-L-alanyl-D-glutamyl-6-carboxy-L-lysyl-D-alanyl-D-alanine (R04617, EC 6.3.2.10). Catalysed by UDP-N-acetylmuramoyl-tripeptide--D-alanyl-D-alanine ligase: murF (AWOD_I_0393).
- L-Homoserine <=> L-Aspartate 4-semialdehyde. L-Homoserine + NAD+ <=> L-Aspartate 4-semialdehyde + NADH + H+ (R01773, EC 1.1.1.3). Catalysed by bifunctional aspartokinase / homoserine dehydrogenase 1: thrA; bifunctional aspartokinase / homoserine dehydrogenase 2: metL.
- L-Homoserine <=> L-Aspartate 4-semialdehyde. L-Homoserine + NADP+ <=> L-Aspartate 4-semialdehyde + NADPH + H+ (R01775, EC 1.1.1.3). Catalysed by bifunctional aspartokinase / homoserine dehydrogenase 1: thrA; bifunctional aspartokinase / homoserine dehydrogenase 2: metL.

This pathway is Lysine biosynthesis - Aliivibrio wodanis.
KEGG pathway awd00300
Class: Metabolism > Amino acid metabolism

## Modules complete in this genome
- Lysine biosynthesis, succinyl-DAP pathway, aspartate => lysine (M00016)
